Exchange/demand reaction in Citrobacter sp 30 2
Subsystem of AGORA2 Citrobacter sp 30 2, a genome-scale metabolic model of Citrobacter sp 30 2, version 2.01. It holds 231 reactions and 108 genes.

- ATP + Water => ADP + proton + hydrogenphosphate in the cytosol. Demand for ATP, Cytosolic, no gene assigned.
- => DNA replication in the cytosol. DNA replication, encoded by (469595.3.peg.1128 and 469595.3.peg.1303 and 469595.3.peg.1704 and 469595.3.peg.2387 and 469595.3.peg.2830 and 469595.3.peg.2837 and 469595.3.peg.2876 and 469595.3.peg.3501 and 469595.3.peg.3929 and 469595.3.peg.3931 and 469595.3.peg.3932 and 469595.3.peg.4041 and 469595.3.peg.4046 and 469595.3.peg.4418 and 469595.3.peg.4568 and 469595.3.peg.4642 and 469595.3.peg.666 and 469595.3.peg.800 and 469595.3.peg.866) or (469595.3.peg.1128 and 469595.3.peg.1303 and 469595.3.peg.1704 and 469595.3.peg.2387 and 469595.3.peg.2830 and 469595.3.peg.2837 and 469595.3.peg.2876 and 469595.3.peg.3501 and 469595.3.peg.3929 and 469595.3.peg.3931 and 469595.3.peg.3932 and 469595.3.peg.4418 and 469595.3.peg.4568 and 469595.3.peg.4642 and 469595.3.peg.666 and 469595.3.peg.800) or (469595.3.peg.1128 and 469595.3.peg.1303 and 469595.3.peg.1704 and 469595.3.peg.2387 and 469595.3.peg.2830 and 469595.3.peg.2837 and 469595.3.peg.2876 and 469595.3.peg.3501 and 469595.3.peg.3929 and 469595.3.peg.3931 and 469595.3.peg.4418 and 469595.3.peg.4568 and 469595.3.peg.4642 and 469595.3.peg.666 and 469595.3.peg.800 and 469595.3.peg.866).
- => Protein biosynthesis in the cytosol. Protein biosynthesis, encoded by 469595.3.peg.1114 and 469595.3.peg.1115 and 469595.3.peg.1170 and 469595.3.peg.1305 and 469595.3.peg.1530 and 469595.3.peg.1565 and 469595.3.peg.1694 and 469595.3.peg.1935 and 469595.3.peg.1937 and 469595.3.peg.1938 and 469595.3.peg.1939 and 469595.3.peg.1940 and 469595.3.peg.2029 and 469595.3.peg.2067 and 469595.3.peg.2407 and 469595.3.peg.2410 and 469595.3.peg.2530 and 469595.3.peg.2712 and 469595.3.peg.2875 and 469595.3.peg.294 and 469595.3.peg.2968 and 469595.3.peg.2988 and 469595.3.peg.2989 and 469595.3.peg.302 and 469595.3.peg.3027 and 469595.3.peg.3028 and 469595.3.peg.3134 and 469595.3.peg.3136 and 469595.3.peg.3137 and 469595.3.peg.3199 and 469595.3.peg.3330 and 469595.3.peg.3332 and 469595.3.peg.3486 and 469595.3.peg.3505 and 469595.3.peg.3511 and 469595.3.peg.3526 and 469595.3.peg.3533 and 469595.3.peg.3535 and 469595.3.peg.3536 and 469595.3.peg.3537 and 469595.3.peg.3538 and 469595.3.peg.3540 and 469595.3.peg.3541 and 469595.3.peg.3542 and 469595.3.peg.3543 and 469595.3.peg.3544 and 469595.3.peg.3545 and 469595.3.peg.3546 and 469595.3.peg.3547 and 469595.3.peg.3548 and 469595.3.peg.3549 and 469595.3.peg.3550 and 469595.3.peg.3551 and 469595.3.peg.3552 and 469595.3.peg.3553 and 469595.3.peg.3554 and 469595.3.peg.3555 and 469595.3.peg.3556 and 469595.3.peg.3557 and 469595.3.peg.3558 and 469595.3.peg.3559 and 469595.3.peg.3560 and 469595.3.peg.3567 and 469595.3.peg.3568 and 469595.3.peg.3609 and 469595.3.peg.3782 and 469595.3.peg.3783 and 469595.3.peg.3842 and 469595.3.peg.3843 and 469595.3.peg.3933 and 469595.3.peg.4300 and 469595.3.peg.4569 and 469595.3.peg.4702 and 469595.3.peg.4703 and 469595.3.peg.4704 and 469595.3.peg.562 and 469595.3.peg.790 and 469595.3.peg.888.
- => RNA transcription in the cytosol. RNA transcription, encoded by 469595.3.peg.2408 and 469595.3.peg.2859 and 469595.3.peg.2877 and 469595.3.peg.2972 and 469595.3.peg.3534 and 469595.3.peg.3817 and 469595.3.peg.3934 and 469595.3.peg.4700 and 469595.3.peg.4701 and 469595.3.peg.751 and 469595.3.peg.947.
Boundary reactions, cytosol, leaves the system: 4-Hydroxy-benzyl alcohol; 5-deoxyribose; S-Adenosyl-4-methylthio-2-oxobutanoate; Sodium; Biotin; cardiolipin (tetratetradecanoyl, n-C14:0); cardiolipin (tetrahexadecanoyl, n-C16:0); cardiolipin (tetraoctadecanoyl, n-C18:0); cardiolipin (14-methyl-pentadecanoyl, iso-C16); 5-Deoxyadenosine; KDO(2)-lipid IV(A) with laurate; [ThiS protein].
Boundary reactions, cytosol, both ways: 4,5-dihydroxy-2,3-pentanedione; Produced biomass; 5,6-Dimethylbenzimidazole; Sulfur; Thiocarboxy-[ThiS protein].
Boundary reactions, extracellular space, both ways: (S)-propane-1,2-diol; Propane-1,3-diol; 2-Dehydro-3-deoxy-D-gluconate; 2-Demethylmenaquinone 8; 2-Hydroxyphenylacetate; L-dopa; 4-Aminobutanoate; 5-Aminosalicylic Acid (Mesalamine); 5-Fluorouracil; 7-Aminoclonazepam; L-cysteate(1-); Acetate; N-Acetyl-5-Aminosalicylic Acid; Acetaldehyde; N-acetyl-D-glucosamine; N-Acetylisoniazid; Adenosine; Adenosylcobalamin; 2-Oxoglutarate; D-alanine; L-alanine; L-alanyl-L-aspartate; L-alanyl-L-glutamine; L-alanyl-L-glutamate; L-alanylglycine; L-alanyl-L-histidine; L-alanyl-L-leucine; L-alanyl-L-threonine; 7-Amino Nitrozepam; L-arabinose; L-arginine; arsenite; arsenate; L-aspartate; (R)-3-hydroxybutyrate; Butyrate; butanesulfonate; calcium(2+); Cob(I)alamin; Cob(II)alamin; Cadmium; cellobiose; L-cysteinylglycine; Chloramphenicol; Choline; trans-Cinnamate; Citrate; Chloride; Carbon dioxide; Co2+; L-Carnitine; cytosine; crotonobetaine; Cu2+; Cytidine; Clonazepam; 2-deoxyadenosine; Deoxycytidine; Gemcitabine; 2,2-Difluorodeoxyuridine; Deoxyguanosine; 2,3-dihydroxicinnamic acid; 3-(2,3-Dihydroxyphenyl)propanoate; Deoxyinosine; Dimethyl sulfide; Dimethyl sulfoxide; Dopamine; 2-deoxy-D-ribose; Deoxyuridine; Ethanolamine; ethanesulfonate; Ethanol; 5-Fluorocytosine; Fe2+; Fe3+; Ferrichrome; Formate; D-Fructose; L-Fucose 1-phosphate; Fumarate; D-Glucose 6-phosphate; D-Galactose; D-Galactarate; D-Galactonate; D-Galacturonate; D-Glucosamine; gamma-butyrobetaine; D-glucose; D-gluconate; D-glucarate(2-); D-glucuronate; L-glutamine; L-glutamate; Glycine; Glycyl-L-asparagine; Glycyl-L-aspartate; glycine betaine; Glycerol; Glycerol 3-phosphate; Gly-Cys; Glycyl-L-glutamine; Glycyl-L-glutamate; Glycylleucine; Glycyl-L-methionine; Glycylphenylalanine; Glycylproline; Glycyl-L-tyrosine; Guanosine; proton; Water; Hydrogen sulfide; Hexadecanoate (n-C16:0); hexanesulfonate; Hg2+; L-histidine; Hypoxanthine; L-isoleucine; Indole; Inosine; Isethionic acid; Isoniazid; potassium; D-lactate; L-lactate; Lactulose; Lactose; L-leucine; L-lysine; L-malate; Maltose; Maltohexaose; maltotriose; D-Mannose; D-Mannose 6-phosphate; mannotriose (beta-1,4); Melibiose; methanol; D-Methionine; L-methionine; L-methionyl-L-alanine; L-Methionine Sulfoxide; magnesium; Mn2+; D-Mannitol; 3-(n-Morpholino)Propanesulfonic Acid; Menaquinone 8; methanesulfonate; Sodium; Nicotinate; Nicotinamide.
Boundary reactions, extracellular space, both ways: Nitrosochloramphenicol; Ammonium; nickel; NMN; Nitrite; Nitrate; Nitrazepam, Benzalin, Neozepam; O2; octadecanoate (n-C18:0); Ornithine; Lead; p-Cresol; L-phenylalanine; hydrogenphosphate; Pimelate; (R)-Pantothenate; Propionate; Diphosphate; Phenylpropanoate; L-proline; Putrescine; Pyridoxamine; Pyridoxal; Pyridoxine; Pyruvate; R406; R788 (Fostamatinib); D-ribose; Riboflavin; L-Rhamnose; D-glucitol; selenate; selenite; D-serine; L-serine; Sulfite; sulfate; Spermidine; Stachyose; Succinate; sulfoacetate; Taurine; Tetrathionate; Thiamin; L-threonine; Thymidine; trimethylamine; Trimethylamine N-oxide; Trehalose; L-tryptophan; thiosulfate(2-); tetradecanoate (n-C14:0); L-tyrosine; uracil; Uridine; L-valine; Xanthine; xanthosine; aldehydo-D-xylose; Zinc.